Molybdopterin biosynthesis in Lichenibacterium ramalinae

Class: Cofactor biosynthesis. Proteins placed by automatic annotation (unreviewed entries).

Member: molybdopterin synthase (EC 2.8.1.12). Genes: D3272_00975 (A0A4Q2RK71)
  2 [molybdopterin-synthase sulfur-carrier protein]-C-terminal-Gly-aminoethanethioate + cyclic pyranopterin phosphate + H2O = molybdopterin + 2 [molybdopterin-synthase sulfur-carrier protein]-C-terminal Gly-Gly + 2 H(+) [RHEA:26333]
Member: molybdopterin molybdotransferase (EC 2.10.1.1). Genes: D3272_22950 (A0A4Q2R7W5)
  adenylyl-molybdopterin + molybdate = Mo-molybdopterin + AMP + H(+) [RHEA:35047]
Member: GTP 3',8-cyclase (EC 4.1.99.22). Genes: moaA (D3272_01410, A0A4Q2RKK9)
  GTP + AH2 + S-adenosyl-L-methionine = (8S)-3',8-cyclo-7,8-dihydroguanosine 5'-triphosphate + 5'-deoxyadenosine + L-methionine + A + H(+) [RHEA:49576]
Member: cyclic pyranopterin monophosphate synthase (EC 4.6.1.17). Genes: moaC (D3272_22945, A0A4Q2RAV2)
  (8S)-3',8-cyclo-7,8-dihydroguanosine 5'-triphosphate = cyclic pyranopterin phosphate + diphosphate [RHEA:49580]
Other members. Genes: moaB (D3272_22435, A0A4Q2R8M4), D3272_06625 (A0A4Q2RH98)
